A KEGG organism pathway
Organism: Bacillus glycinifermentans (Prokaryotes > Bacteria > Bacilli > Bacillus)
Derived from the reference map by orthology, which does not show that the pathway is active here.

## Reactions
  Acrylamide => Acrylic acid. Acrylic acid + Ammonia <=> Acrylamide + H2O (R05551, EC 3.5.1.4). Catalysed by amidase: BGLY_3957, BGLY_0332.
  3-Vinylcatechol => 2-Hydroxy-6-oxoocta-2,4,7-trienoate. 3-Vinylcatechol + Oxygen <=> 2-Hydroxy-6-oxoocta-2,4,7-trienoate (R05404, EC 1.13.11.2). Catalysed by catechol 2,3-dioxygenase: yfiE (BGLY_0880).
  2-Phenylacetamide => Phenylacetic acid. 2-Phenylacetamide + H2O <=> Phenylacetic acid + Ammonia (R02540, EC 3.5.1.4). Catalysed by amidase: BGLY_3957, BGLY_0332.
  Phenylacetonitrile => Phenylacetic acid. Phenylacetonitrile + 2 H2O <=> Phenylacetic acid + Ammonia (R07855, EC 3.5.5.1). Catalysed by nitrilase: BGLY_3044.

## Compounds on the reference map, across all species
Fumarate; Acetoacetate; (S)-Lactate; Acrylic acid; Homogentisate; 2-Hydroxy-2,4-pentadienoate; Phenylacetaldehyde; Lactoyl-CoA; Propenoyl-CoA; 4-Maleylacetoacetate; 4-Fumarylacetoacetate; Acrylamide; Acrylonitrile; 2-Phenylacetamide; 3-Hydroxyphenylacetate; 2-Hydroxyphenylacetate; Styrene; Styrene-cis-2,3-dihydrodiol; 3-Vinylcatechol; Phenylacetic acid; 2-Hydroxy-6-oxoocta-2,4,7-trienoate; Phenylacetonitrile; (Z)-Phenylacetaldehyde oxime; (S)-2-Phenyloxirane

Name of this pathway: Styrene degradation - Bacillus glycinifermentans
KEGG pathway bgy00643
Class: Metabolism > Xenobiotics biodegradation and metabolism

## Related pathways
  Citrate cycle (TCA cycle); Phenylalanine metabolism; Benzoate degradation; Pyruvate metabolism; Propanoate metabolism
